Organism: Silvibacterium dinghuense. Proteins placed by automatic annotation (unreviewed entries).

Sub-pathway: S-adenosyl-L-methionine from L-methionine
Step 1 of 1: methionine adenosyltransferase (EC 2.5.1.6). Genes: metK (ESZ00_05850, A0A4Q1SJ30)
  L-methionine + ATP + H2O = S-adenosyl-L-methionine + phosphate + diphosphate [RHEA:21080]

Pathway: S-adenosyl-L-methionine biosynthesis (amino-acid biosynthesis) in Silvibacterium dinghuense.
